One subsystem of AGORA2 Proteus vulgaris CSUR P1868, a genome-scale metabolic model of Proteus vulgaris CSUR P1868, version 2.01: 18 reactions and 22 genes.
Reactions are grouped by the subsystem they have in other AGORA2 strains.

- Citrate <-> cis-Aconitate + H2O in the cytoplasm. aconitase (half-reaction A, Citrate hydro-lyase) (EC 4.2.1.3), encoded by Proteus_vulgaris_CSUR_P1868__.RAST.CDS.1587 or (unknown gene and Proteus_vulgaris_CSUR_P1868__.RAST.CDS.78).
- cis-Aconitate + H2O <-> Isocitrate in the cytoplasm. aconitase (half-reaction B, Isocitrate hydro-lyase) (EC 4.2.1.3), encoded by Proteus_vulgaris_CSUR_P1868__.RAST.CDS.1587 or (unknown gene and Proteus_vulgaris_CSUR_P1868__.RAST.CDS.78).
- Isocitrate -> glyoxylate + Succinate in the cytoplasm. Isocitrate lyase (EC 4.1.3.1), encoded by Proteus_vulgaris_CSUR_P1868__.RAST.CDS.3707.
- FAD + Succinate <-> FADH2 + Fumarate in the cytoplasm. succinate dehydrogenase (EC 1.3.5.2), encoded by Proteus_vulgaris_CSUR_P1868__.RAST.CDS.2810 or Proteus_vulgaris_CSUR_P1868__.RAST.CDS.2809 or ((Proteus_vulgaris_CSUR_P1868__.RAST.CDS.2329 or Proteus_vulgaris_CSUR_P1868__.RAST.CDS.2807) and (Proteus_vulgaris_CSUR_P1868__.RAST.CDS.2328 or Proteus_vulgaris_CSUR_P1868__.RAST.CDS.2808) and unknown gene) or Proteus_vulgaris_CSUR_P1868__.RAST.CDS.2331 or Proteus_vulgaris_CSUR_P1868__.RAST.CDS.2330.
- Fumarate + Menaquinol 8 -> Menaquinone 8 + Succinate in the cytoplasm. fumarate reductase (EC 1.3.99.1), encoded by Proteus_vulgaris_CSUR_P1868__.RAST.CDS.2328 or Proteus_vulgaris_CSUR_P1868__.RAST.CDS.2808 or unknown genes and Proteus_vulgaris_CSUR_P1868__.RAST.CDS.2330 and Proteus_vulgaris_CSUR_P1868__.RAST.CDS.2809 and Proteus_vulgaris_CSUR_P1868__.RAST.CDS.2810 and Proteus_vulgaris_CSUR_P1868__.RAST.CDS.2331) or ((Proteus_vulgaris_CSUR_P1868__.RAST.CDS.2808 or Proteus_vulgaris_CSUR_P1868__.RAST.CDS.2328) and (Proteus_vulgaris_CSUR_P1868__.RAST.CDS.2807 or Proteus_vulgaris_CSUR_P1868__.RAST.CDS.2329)).
- Ubiquinone-8 + Succinate -> Fumarate + Ubiquinol-8 in the cytoplasm. succinate dehydrogenase (irreversible) (EC 1.3.5.2), encoded by Proteus_vulgaris_CSUR_P1868__.RAST.CDS.2328 or Proteus_vulgaris_CSUR_P1868__.RAST.CDS.2808 or (Proteus_vulgaris_CSUR_P1868__.RAST.CDS.2809 and Proteus_vulgaris_CSUR_P1868__.RAST.CDS.2330 and unknown genes and Proteus_vulgaris_CSUR_P1868__.RAST.CDS.2331 and Proteus_vulgaris_CSUR_P1868__.RAST.CDS.2810) or ((Proteus_vulgaris_CSUR_P1868__.RAST.CDS.2807 or Proteus_vulgaris_CSUR_P1868__.RAST.CDS.2329) and (Proteus_vulgaris_CSUR_P1868__.RAST.CDS.2808 or Proteus_vulgaris_CSUR_P1868__.RAST.CDS.2328)).
- 2-Demethylmenaquinol 8 + Fumarate -> 2-Demethylmenaquinone 8 + Succinate in the cytoplasm. fumarate reductase (EC 1.3.99.1), encoded by Proteus_vulgaris_CSUR_P1868__.RAST.CDS.2808 or Proteus_vulgaris_CSUR_P1868__.RAST.CDS.2328 or (Proteus_vulgaris_CSUR_P1868__.RAST.CDS.2331 and Proteus_vulgaris_CSUR_P1868__.RAST.CDS.2810 and Proteus_vulgaris_CSUR_P1868__.RAST.CDS.2330 and Proteus_vulgaris_CSUR_P1868__.RAST.CDS.2809 and unknown genes or ((Proteus_vulgaris_CSUR_P1868__.RAST.CDS.2328 or Proteus_vulgaris_CSUR_P1868__.RAST.CDS.2808) and (Proteus_vulgaris_CSUR_P1868__.RAST.CDS.2807 or Proteus_vulgaris_CSUR_P1868__.RAST.CDS.2329)).
- ATP + CoA + Succinate <-> ADP + phosphate + Succinyl-CoA in the cytoplasm. succinyl-CoA synthetase (ADP-forming) (EC 6.2.1.5), encoded by Proteus_vulgaris_CSUR_P1868__.RAST.CDS.2804 and Proteus_vulgaris_CSUR_P1868__.RAST.CDS.2803.
- dihydrolipoamide + Succinyl-CoA -> S-Succinyldihydrolipoamide + CoA in the cytoplasm. succinyl-CoA:enzyme N6-(dihydrolipoyl)lysine S-succinyltransferase, irreversible, encoded by Proteus_vulgaris_CSUR_P1868__.RAST.CDS.2805.
- 3-Carboxy-1-hydroxypropyl-ThPP + lipoamide <-> S-Succinyldihydrolipoamide + Thiamine diphosphate in the cytoplasm. 3-Carboxy-1-hydroxypropyl-ThPP:lipoamide (EC 1.2.4.2), encoded by Proteus_vulgaris_CSUR_P1868__.RAST.CDS.2806.
- 2-Oxoglutarate + H+ + Thiamine diphosphate -> 3-Carboxy-1-hydroxypropyl-ThPP + CO2 in the cytoplasm. 2-oxoglutarate dehydrogenase (EC 1.2.4.2), encoded by Proteus_vulgaris_CSUR_P1868__.RAST.CDS.2806.
- Fumarate + Ubiquinol-8 -> Ubiquinone-8 + Succinate in the cytoplasm. fumarate reductase (EC 1.3.99.1), no gene assigned.
- Fumarate + H2O <-> L-malate in the cytoplasm. Fumarase (EC 4.2.1.2), encoded by Proteus_vulgaris_CSUR_P1868__.RAST.CDS.104.
- L-malate + NAD+ <-> H+ + NADH + Oxaloacetate in the cytoplasm. Malate Dehydrogenase (EC 1.1.1.299, 1.1.1.37), encoded by Proteus_vulgaris_CSUR_P1868__.RAST.CDS.2016.
- Citrate + CoA + H+ <-> Acetyl-CoA + H2O + Oxaloacetate in the cytoplasm. Oxaloacetate synthase, reversible (EC 2.3.3.1, 2.3.3.3, 4.1.3.7), encoded by Proteus_vulgaris_CSUR_P1868__.RAST.CDS.2812 or Proteus_vulgaris_CSUR_P1868__.RAST.CDS.2811.
- ATP + Oxaloacetate -> ADP + CO2 + Phosphoenolpyruvate in the cytoplasm. phosphoenolpyruvate carboxykinase (EC 4.1.1.49), encoded by Proteus_vulgaris_CSUR_P1868__.RAST.CDS.1234 or Proteus_vulgaris_CSUR_P1868__.RAST.CDS.1235.
- L-malate + NAD+ -> CO2 + NADH + Pyruvate in the cytoplasm. malic enzyme (NAD) (EC 1.1.1.38), encoded by Proteus_vulgaris_CSUR_P1868__.RAST.CDS.3142.
- FADH2 + Ubiquinone-8 <-> FAD + Ubiquinol-8 in the cytoplasm. succinate dehyrdogenase (EC 1.3.99.1), encoded by ((Proteus_vulgaris_CSUR_P1868__.RAST.CDS.2328 or Proteus_vulgaris_CSUR_P1868__.RAST.CDS.2808) and (Proteus_vulgaris_CSUR_P1868__.RAST.CDS.2807 or Proteus_vulgaris_CSUR_P1868__.RAST.CDS.2329)) or Proteus_vulgaris_CSUR_P1868__.RAST.CDS.2810 or Proteus_vulgaris_CSUR_P1868__.RAST.CDS.2809.

Subsystem: Citric acid cycle